Organism: Helianthus annuus
Source: MapMan bin assignment (PLAZA 5.0)

Genes assigned to this bin (11):
HanXRQChr01g0020601, HanXRQChr03g0080301, HanXRQChr04g0105561, HanXRQChr05g0151661, HanXRQChr07g0199001, HanXRQChr09g0264471, HanXRQChr11g0321971, HanXRQChr12g0371201, HanXRQChr13g0404361, HanXRQChr13g0408881, HanXRQChr17g0535781

MapMan bin: Solute transport > primary active transport > P-type ATPase superfamily > P4 family > phospholipid flippase complex > regulatory component ALIS
Identifier: 24.1.2.4.1.2
Parent bin: Solute transport > primary active transport > P-type ATPase superfamily > P4 family > phospholipid flippase complex
